RNA biosynthesis > organelle machinery > RNA polymerase activities > plastid-encoded RNA polymerase (PEP) complex > regulatory co-factor components > component TAC13
Aquilegia oxysepala, MapMan bin assignment (PLAZA 5.0)

Identifier: 15.6.1.2.3.4
Parent bin: RNA biosynthesis > organelle machinery > RNA polymerase activities > plastid-encoded RNA polymerase (PEP) complex > regulatory co-factor components

Genes assigned to this bin (1):
- Aqoxy1G00764
